Organism: Arabidopsis thaliana
Source: PlantRegMap

Targets with a motif in open or footprinted chromatin (993):
AT3G18210, SYN1, AT5G04520, AT3G26700, AT3G24040, AT1G16489, AT1G74390, HTB11, AT5G25800, ERF15, DBR1, AT4G10740, DHDPS1, SDH7, AT4G27100, MEI1, SPL2, TERT, RIE1, AT1G16480, AT5G12980, AT4G02940, MEE15, ELF7, AT5G10900,
SOS5, AT5G11760, ATSUV3, AT1G16445, ADR1-L2, AT3G26480, AT4G34910, AT4G27090, AT1G26740, AT4G33355, SHOT1, AT1G31730, WRKY26, CDF1, ALG3, ABCG32, AT1G51580, AT1G30090, FIP2, AT1G68140, AT3G56120, VRN5, AT2G44735, AT1G56130, FLU,
AT1G74370, AT5G07140, AT1G05380, AT5G45790, NRPA2, AT3G08520, AT1G53760, AT3G04350, AT3G14740, AT3G55390, AT3G09720, RBL, CSP3, BAS1, AT1G33290, MIR864, NDPK2, AT5G06890, PRA1.B2, CSDP1, AT1G48200, AT5G26180, EDA12, AT3G02650, AT1G47970,
SDH2-3, AT3G15260, AT3G49910, CIPK4, AT-IE, ATXR2, RS31a, AT5G64735, AT3G51265, AT5G08540, AT2G36430, AT1G50000, DJ1C, AT5G54970, AT1G06002, AT3G09730, Y14, AGD6, ASG2, AT5G01670, SVL1, AT2G01810, AT1G56140, AT3G01930, ENODL7,
AT3G15357, PK1, AT1G17744, AT4G25719, AT2G01640, WRKY75, OTC, RAN3, EDA9, AT4G16900, AT2G28790, AT3G07565, GEA6, AT1G71370, INO80, AT1G31410, STN8, AT5G47930, SLO1, AT5G15175, RPS2, AT4G36520, AT3G24506, AT4G16915, AT3G57630,
AT3G62950, ACR5, AT4G00030, HCEF1, DAU2, NHL25, RPS14, EIF2, AT4G28180, AT3G10845, MGP3, TDP1, AT3G61105, AT3G26147, MEE12, AT2G31725, AT3G09890, FHA2, AT4G15030, AT3G51180, EMB2786, AT3G11800, AT3G57570, ALIS1, AT1G68770,
AT1G53330, AT1G03150, AT4G36000, AT2G40430, AT1G56180, AT3G01800, AT3G15251, AT5G01175, AT3G45400, AT5G47030, ROS3, AT3G12260, AT5G62580, AT3G25790, ALMT9, AT3G18230, AT1G53785, FPA, AT4G22000, AT1G31150, AT1G02160, TSK, AT4G19150, WTF9, AT1G21000,
ACS12, LPA1, AT5G51380, GEM, LBD4, AT4G37380, CPB, MCM8, EXO70B2, CYCA3;4, RAB1C, AT1G24350, AMSH2, SDG20, AT1G14060, RLP50, ORP1A, AT2G43760, UTR1, AIRP2, SDN2, AT2G44420, AT5G12190, AT4G14390, AT2G44730,
ASA1, AT1G79260, UPL1, AT2G29770, AT1G33415, AT5G22870, AT1G18680, PQL3, AT3G22470, AT5G18380, SK20, ABR1, AT5G05450, GAUT3, AT2G35040, AT1G76810, SOX, NTMC2T5.1, AT3G45050, CRK24, AT5G58450, AT5G60580, AT5G57567, AT1G20490, PFK6,
AT2G48100, AT2G42650, AT4G36140, AT2G43235, AT2G36920, AT1G59910, AT5G04885, AT2G01070, AT1G75200, NADK3, AtPOT1b, CMT2, AT2G20060, AT1G20065, AT4G04614, AT3G15200, LBD41, ERF10, AT4G28005, AT5G56140, AT4G28010, AT5G02450, mtACP2, AT1G19490, AT1G51650,
AT1G69000, AT5G05330, MIR848, AT5G25070, ATRPAC42, AT4G01860, CCS, AT2G40020, AT5G10540, APC7, AT4G25710, AT-HF, AT2G22400, AT1G02890, AT1G27008, AT3G10750, AT2G23370, AT1G76590, OVA1, AT1G78750, AT1G57850, RPSAb, AT5G50230, NAGK, AT3G04732,
AT4G30690, NOF1, AT3G61160, UMAMIT40, AT5G50460, AT2G23118, AT3G29300, AT3G24080, AT1G34315, AT1G75335, AT5G42950, AT1G61280, ATE2, AT1G65080, AT3G02390, AT5G46430, AT2G38330, AT4G13500, AT1G47340, mtACP3, AT2G17360, AT3G09860, AT3G59068, AT1G55152, AT3G18950,
Hsp70-15, AT4G32600, AT5G19050, AT1G43860, RBP45B, ETR1, CPK5, HSFA2, ATG18C, AT1G61700, AT4G10750, AT4G14310, AT1G12020, AT1G80170, AT1G73875, TO2, AT5G15500, BIOF, INH3, FUS5, AT3G04890, AT4G01400, ACD11, EMB2752, AT1G03140,
AT3G03010, PDE320, AT1G71740, AT2G45590, AT5G64130, AT5G51110, AT5G02870, AT2G28920, AT5G65220, AT1G48580, AT2G39805, AT3G01313, AT3G51270, AT3G09630, FTRA2, MCCB, AT1G01940, AT1G14640, AT2G23070, TAFII21, Tic20-I, AT3G63390, SNRK2.3, RAPTOR1, AT2G44340,
AT1G24040, AT5G14970, AT4G15730, AT3G58110, AT1G15825, AT5G44450, AT2G25800, emb2742, AT1G27090, CIPK15, AT1G71730, PD1, AT5G19025, AT2G24960, MSRA5, AT5G27390, AT3G62620, AT2G20562, NRPB5, PAI1, AT2G35920, AAE5, AT1G50380, AT2G31981, AT1G27520,
AT2G31140, AT3G53890, AT1G08390, AT5G19300, PSB27, AT1G23850, CSR1, CXE13, AT1G72530, AT3G06570, AT3G07030, AT4G21110, AT3G25716, LTPG1, AT1G54670, AT1G08410, AT5G41270, AT2G25640, AT1G31870, AT5G38670, SD3, AT4G26480, AT4G04940, AT1G06210, GPAT4,
AT5G47090, TEX1, AT1G78990, SBI1, TAS2, AT2G44195, AT2G39020, AT1G01100, AT2G24360, AT5G41170, AT1G31840, AT4G36510, AT3G61100, AT5G62900, AT1G75210, AT1G71140, PGP1, AT2G44040, AT1G57720, AT3G04780, FBH4, AT4G25680, AT1G61770, RCY1, AT1G11220,
XDH2, RBOHB, AT3G47630, GH9B18, MYC3, LFR, NAC3, AT5G49560, ATS2, AT1G29952, AT1G10330, AT1G12180, AT3G22980, AT5G04050, ISPF, FZR3, UKL3, NAP7, AT5G05800, SECE1, AT1G10590, NF-YC1, AT1G29320, AT3G09430, RHB1A,
AT4G02820, AT3G15280, SULA, NET3A, CDC6, AT3G58020, YLS9, AT1G23970, AT1G63350, AT2G37310, AT1G05840, Cand6, AT1G02060, AT1G22860, COS1, DELTA-TIP, ENO1, HIT1, AT5G64650, AT2G17030, LSF1, ABCB29, AT1G80750, AGC2-1, AT5G09655,
AT3G10610, AT1G53325, AT1G78840, MIR161, CLUB, AT3G13226, GLCAK, AT1G72100, GRF6, AT1G15150, AT3G14075, AT3G18215, AT1G78790, AT4G19390, EX2, AT5G03870, SMO2-2, AT1G11640, PSAH2, BLOS1, SK21, ENODL18, AT5G42060, DRM3, PUB49,
AT2G47370, EXO84B, AT3G24580, CML37, SIB1, AT1G18540, AT1G73320, AT2G39280, PTAC6, IMD2, AT1G30475, AT5G27400, AT2G34970, AT5G19960, AT1G01910, AT3G09410, AUG7, RLK902, STV1, AT4G26230, AT3G19630, HO4, RRG, ELP2, Fes1C,
AT5G02815, CGL1, GPDHC1, AT5G67170, MIR158a, AT5G18200, CKA3, MAF5, AT1G43245, emb1513, FRI, AT5G27410, EIP9, AT5G57290, AT5G58370, BAM7, AT4G27870, RLK, AT5G45490, HMGB5, AT5G57345, AT1G03940, U12, AT1G06200, AT3G61010,
SHS1, AT2G23390, AT4G21580, AT4G37190, HSP93-III, FLOT1, AT3G25660, CLE40, AT1G29951, UBA 2, AT5G40340, AT1G31835, AT5G11230, IMS1, PIMT2, AT5G27990, GPAT6, AT5G10190, ARPC1B, SRS, OSB4, AT1G02740, AT1G17330, AT3G02760, AT4G26225,
AT2G43140, PLC2, AT5G22340, AT5G19900, AT3G26580, AT2G02570, UBC32, AT1G19650, FRO3, PTP1, NTRC, emb2734, PLS, AT5G06120, LACS6, FBA4, AT3G10860, AT1G01920, AT3G60960, TRFL7, AT2G17020, GH9A3, AT2G21690, AT5G08139, AT4G14820,
AT2G46900, ECR1, AT2G21860, UCC2, PSAO, AT4G20030, AT1G72090, AT3G58660, AT2G43120, AT2G37585, AT4G19010, DAA1, ECT3, APE1, AT5G63440, AT1G66900, AT1G10320, EXO70E2, CER7, AT2G21290, PUM23, AT3G24860, AT2G23348, GSTU12, HVA22K,
BEH4, ACR11, AT2G20250, AT5G16375, EMB93, AT5G10910, ARV1, PEX13, AT1G11630, AT1G19960, AT5G41265, AT2G15630, CIPK9, MIR823, AT2G35050, AT2G43180, ERF11, AT3G05250, AT4G04925, AT3G10680, AT5G58160, AT1G74400, AT3G14120, PP2-B10, AT1G79075,
AT3G45040, AT5G42770, AT3G46450, DRM2, NAC004, SVR3, EMB2788, AT1G72030, FHY1, AT1G23070, smB, AT3G55690, RAD23C, HVA22H, AT2G46060, AT3G60910, ABO5, AT5G04047, AT5G55580, TIM13, AT1G50510, AT3G62710, RAP2.7, OTP43, XXT5,
ADNT1, AT2G26810, ARP5, AT1G56085, HMGB2, AT4G23330, AT1G32530, AT2G40770, AT5G10625, POLD3, AT5G67220, AT1G56080, AT5G38520, LCV1, AT5G16860, AT1G29680, AT1G70220, NBP35, AT5G57391, AT1G48210, BGLU46, AKR2, AT2G05812, PDIL5-1, AT4G32960,
AT5G16420, MEF19, CPNIFS, DTA4, PP2-A15, AT1G02870, AMK2, AT1G70640, AGL26, HDG10, SFGH, AT1G01930, AT3G18310, AE7, SIR, NHL8, LAX1, AT1G06900, AT3G06470, UBC10, SDRB, AT2G35880, AT1G68300, AT5G22280, OLEO1,
AT2G44255, P5CS1, AT3G22100, PDC2, AT1G16630, CIPK7, AT3G11450, AT1G24050, RS27A, AT4G23840, AT3G11470, AT1G34360, AT5G47210, AT4G26120, AT5G14850, AT3G45740, BPM4, LGT5, RAD54, AT5G08110, SIP2, MED22B, AT1G61690, PAB4, ATS1,
AT1G62970, PLSP1, AT1G49170, PRHA, AT3G58600, AT5G18800, AT3G11460, AT5G15510, RLP51, AT2G20670, AT4G08580, AT2G06000, RALF23, AT3G32930, TUA2, AT5G18790, AT5G40490, AT5G57460, GSTU13, MIR173, AT3G27865, AT2G44500, AT5G36280, NOXY38, AT3G50790,
AT3G06520, AT3G19360, c-NAD-MDH1, PP2-B1, AT5G07135, BTF3, IRX9-L, AT1G30890, AT5G57070, AT5G49435, AT2G20920, AT3G10840, AT4G38225, AT5G24593, RPL24A, AT4G39404, AT1G71850, XXT4, AT4G30990, AT3G52860, AT1G52220, AT5G09540, VPS35A, TAP46, AT2G22530,
AT1G72020, AT5G65615, AT5G25080, MTP11, AT3G01316, AT5G48240, AT4G13720, AT2G42720, MAML-4, AT5G06360, AT1G51550, PGY1, AT1G20060, PRMT1A, AT2G45530, RHL2, PRA1.E, cpHsc70-2, AT3G57460, AT1G02750, AT1G72855, AT1G05280, AT1G51370, SDH4, AGL30,
AT1G22882, PUP18, AT3G07215, AT2G20330, AT4G35730, CKA2, SNRK2.2, LSM1B, LOH1, AT5G52070, AT1G78265, AT4G32480, AT5G10710, FLA10, AT3G29305, RPS28, CCC1, AT1G67792, AT3G50140, AT3G16990, NRAMP6, AT2G23321, AT1G02960, AT1G79020, AT3G56130,
AT5G52380, CAT5, pde191, AT2G21700, POP4, AT1G30800, AT1G26750, AT1G54680, MRH2, AT3G07530, PRORP2, AT5G53310, AT3G49560, ACA11, AT2G28600, KEA4, AT2G45315, AT1G69070, AT5G06670, PAB6, AT1G12510, AT5G33280, AT3G02080, AT5G53440, TAF15b,
EXO70D1, AT3G61790, AT1G06840, LSP1, AT4G05460, AT2G18900, AT1G74456, AT3G11591, AT2G31018, AT4G14905, AT3G01920, AT1G08400, AT1G68875, GCH, AT4G38670, ANT1, ASG3, NUDX27, AT4G00585, RAE1, AT1G26160, AMT1;1, PDF2, RIN1, CRD1,
PDE338, GLT1, AT3G03150, PRMT3, PFK2, RPL23AA, TH7, AT2G42230, AT3G60980, AT3G01820, LHCB4.2, AT1G20691, AT3G09580, AT3G58140, NF-YC4, AT3G61260, ARP6, AT3G03610, AT4G35380, AT3G52130, AT3G23940, CIPK17, AT5G26731, AT3G24570, AT3G11120,
AT3G02420, AT1G16650, AT2G33180, PSL4, AT2G02400, AT5G03030, SAR1, RPS15AD, AT4G30680, AT2G01920, SOS4, FEI1, AT1G68872, FZL, AT3G63400, AT3G55060, YCF37, NPX1, ftsh4, AT1G28760, AT4G28020, AT3G48490, XT1, ATG10, AT1G69300,
AT5G10700, AT3G55160, AT3G23750, AT4G39240, AT3G05570, SAR3, PIRL2, AT3G02065, NAC019, AT2G27505, AT3G03020, HEN2, AT2G43370, AT5G63520, AT3G62200, AT2G30032, NUDT21, BIO2, AT5G01910, AT5G55220, AT1G04945, AT2G46420, AT1G14810, EIF3E, AT3G49100,
AT5G03100, XRN2, AT1G15125, AT3G01790, NF-YA6, AT2G29679, DRT102, SWC2, CYP71B21, Lhca6, AT1G72890, AT2G01060, AT2G19680, AT2G42240, AT1G77480, MIR777, AT2G37320, AT3G48880

Regulon: CRF2 targets
Transcription factor gene: AT4G23750
